Clusters of the STRING functional association network
Organism: Aggregatibacter actinomycetemcomitans
Each line gives the genes, then the name.

pepN, metE, pepA, metF, mtnN, cysB, metC, metK, cysK, AMQ93836.1, cysE, AMQ94181.1, luxS, gshAB, pepB, cysS -> Cysteine and methionine metabolism, and Aminopeptidase
pepN, pepA, cysB, metC, cysK, AMQ93836.1, cysE, AMQ94181.1, gshAB, pepB, cysS -> Glutathione metabolism, and Cysteine metabolic process
rpsO, rpsQ, rpmC, rplP, rpsC, rplV, rpsS, rplB, rplW, rplD, rplC, rpsJ, rpsD, rpsK, rpsM, secY, rplO, rpmD, rpsE, rplR, rplF, rpsH, rpsN, rplE, rplX, rplN, rpsP, rpsL, rpsG, rpsB -> rRNA-binding
pepN, pepA, AMQ93836.1, gshAB, pepB -> Glutathione metabolism
rpsO, rpsQ, rpmC, rplP, rpsC, rplV, rpsS, rplB, rplW, rplD, rplC, rpsJ, rpsD, rpsK, rpsN, rpsP, rpsL, rpsG, rpsB -> Ribosome
metE, metF, mtnN, metK, luxS -> S-adenosylmethionine metabolic process, and Quorum sensing
rpsO, rpsQ, rpsJ, rpsD, rpsK, rpsN, rpsP, rpsL, rpsG, rpsB -> Small ribosomal subunit, and Ribosome
glnE, pntB, pntA, glnD, cobB, glnA, AMQ93536.1, nadR, ppnK, recN, glnB, AMQ94588.1 -> Nicotinate and nicotinamide metabolism, and GlnD PII-uridylyltransferase
pntB, pntA, cobB, AMQ93536.1, nadR -> Nicotinate and nicotinamide metabolism
